Fatty acid biosynthesis in Pelotomaculum schinkii

Class: Lipid metabolism. Proteins placed by automatic annotation (unreviewed entries).

Member: beta-ketoacyl-[acyl-carrier-protein] synthase III (EC 2.3.1.180); branched-chain beta-ketoacyl-[acyl-carrier-protein] synthase (EC 2.3.1.300). Genes: fabHA (Psch_02560, A0A4Y7R9Y1)
  malonyl-[ACP] + acetyl-CoA + H(+) = 3-oxobutanoyl-[ACP] + CO2 + CoA [RHEA:12080]
  2-methylpropanoyl-CoA + malonyl-[ACP] + H(+) = 4-methyl-3-oxopentanoyl-[ACP] + CO2 + CoA [RHEA:42268]
  3-methylbutanoyl-CoA + malonyl-[ACP] + H(+) = 5-methyl-3-oxohexanoyl-[ACP] + CO2 + CoA [RHEA:42272]
  (2S)-2-methylbutanoyl-CoA + malonyl-[ACP] + H(+) = (4S)-4-methyl-3-oxohexanoyl-[ACP] + CO2 + CoA [RHEA:42276]
Member: 3-oxoacyl-[acyl-carrier-protein] reductase (EC 1.1.1.100). Genes: fabG (Psch_02557, A0A4Y7R9Q7)
  a (3R)-hydroxyacyl-[ACP] + NADP(+) = a 3-oxoacyl-[ACP] + NADPH + H(+) [RHEA:17397]
Member: beta-ketoacyl-[acyl-carrier-protein] synthase I (EC 2.3.1.41); beta-ketoacyl-[acyl-carrier-protein] synthase II (EC 2.3.1.179). Genes: fabF (Psch_02555, A0A4Y7R993)
  a fatty acyl-[ACP] + malonyl-[ACP] + H(+) = a 3-oxoacyl-[ACP] + holo-[ACP] + CO2 [RHEA:22836]
  (9Z)-hexadecenoyl-[ACP] + malonyl-[ACP] + H(+) = 3-oxo-(11Z)-octadecenoyl-[ACP] + holo-[ACP] + CO2 [RHEA:55040]
Other members. Genes: acpP (Psch_02556, A0A4Y7R985), cfiA (Psch_00190, A0A4Y7RCB2)
